Organism: Serratia marcescens subsp. marcescens Db11
Category: Metabolic
Propagated by homology from PW002072

Description
Adenosine is first incorporated into the cytosol through either a nupG or a nupC transporter. Once in the cytosol, adenosine is degraded into adenine by reacting with a water and a adenosine nucleosidase, releasing a D-ribofuranose and a adenine. The adenine then reacts with a PRPP through a adenine phosphoribosyltransferase resulting in the release of a pyrophosphate and an AMP . The AMP in turn reacts with a water molecule through a AMP nucleosidase resulting in the release of a D-ribofuranose 5-phosphate and a adenine.

Compounds and other labels in the diagram
Adenine; Adenosine; Adenosine monophosphate; D-Ribose 5-phosphate; Hydrogen Ion; Magnesium; Phosphoribosyl pyrophosphate; Pyrophosphate; Water; β-D-ribofuranose

Reactions among these elements
1. Adenosine + Water => β-D-ribofuranose + Adenine; catalyst: riboflavin synthase

Pathway: Adenine and Adenosine Salvage III (PW549068)